Organism: Eudromia elegans. Proteins placed by automatic annotation (unreviewed entries).

Member: cytochrome-c oxidase (EC 7.1.1.9). Genes: Q9B6T2
  4 Fe(II)-[cytochrome c] + O2 + 8 H(+)(in) = 4 Fe(III)-[cytochrome c] + 2 H2O + 4 H(+)(out) [RHEA:11436]
Other members. Genes: Cox7c (EUDELE_R04586, A0A7K7US04), Cox7b (EUDELE_R10295, A0A7K7UW36), Cox4i1 (EUDELE_R08965, A0A7K7V178), Cox6a1 (EUDELE_R00399, A0A7K7V999), Cox5a (EUDELE_R04888, A0A7K7VJP0)

Pathway: oxidative phosphorylation (energy metabolism) in Eudromia elegans.
